# YAE1
Organism: Homo sapiens

Predicted complexes listed under this subunit:
HT_SC_Cluster275: LTO1, YAE1 [Compleat, hu.MAP3]